Gut microbiome atlas model msp_1232: Fatty acid biosynthesis
Organism: unclassified RF39 Mollicutes (metagenomic species pangenome msp_1232)
11 reactions.
The model file names no subsystems; reactions are grouped by the subsystem or pathway that their identifiers have in BiGG, VMH, KEGG or MetaCyc, so a group may be only a fragment of its pathway.

1. Acetyl-CoA:carbon-dioxide ligase (ADP-forming), EC 6.4.1.2
   ATP + Acetyl-CoA + H2CO3 <=> ADP + Phosphate + H+ + Malonyl-CoA  (cytosol)

2. malonyl-ACP:[acyl-carrier-protein] transferase, EC 2.3.1.0, 2.3.1.39, 2.3.1.85, 2.3.1.86
   Malonyl-CoA + ACP <=> CoA + Malonyl-acyl-carrierprotein-  (cytosol)

3. Palmitate:CoA ligase (AMP-forming), EC 6.2.1.3
   ATP + CoA + H+ + Palmitate => PPi + AMP + Palmitoyl-CoA  (cytosol)

4. (3R)-3-Hydroxypalmitoyl-[acyl-carrier-protein]:NADP+ oxidoreductase, EC 1.1.1.100, 2.3.1.85, 2.3.1.86
   NADPH + H+ + 3-oxohexadecanoyl-acp => NADP + R-3-hydroxypalmitoyl-acyl-carrierprotein-  (cytosol)

5. (3R)-3-Hydroxyhexanoyl-[acyl-carrier-protein]:NADP+ oxidoreductase, EC 1.1.1.100, 2.3.1.85, 2.3.1.86
   NADPH + H+ + 3-Oxohexanoyl-[acp] => NADP + D-3-Hydroxyhexanoyl-[acp]  (cytosol)

6. (3R)-3-Hydroxydecanoyl-[acyl-carrier-protein]:NADP+ oxidoreductase, EC 1.1.1.100, 2.3.1.85, 2.3.1.86
   NADPH + H+ + 3-oxodecanoyl-acp => NADP + (R)-3-Hydroxydecanoyl-[acyl-carrier protein]  (cytosol)

7. (3R)-3-Hydroxybutanoyl-[acyl-carrier protein]:NADP+ oxidoreductase, EC 1.1.1.100, 2.3.1.85, 2.3.1.86
   NADP + (R)-3-Hydroxybutanoyl-[acyl-carrier protein] <=> NADPH + H+ + Acetoacetyl-ACP  (cytosol)

8. (3R)-3-Hydroxydodecanoyl-[acyl-carrier-protein]:NADP+ oxidoreductase, EC 1.1.1.100, 2.3.1.85, 2.3.1.86
   NADPH + H+ + 3-oxododecanoyl-acp => NADP + D-3-Hydroxydodecanoyl-[acp]  (cytosol)

9. (3R)-3-Hydroxyoctanoyl-[acyl-carrier-protein]:NADP+ oxidoreductase, EC 1.1.1.100, 2.3.1.85, 2.3.1.86
   NADPH + H+ + 3-oxooctanoyl-acp => NADP + (R)-3-Hydroxyoctanoyl-[acyl-carrier protein]  (cytosol)

10. (3R)-3-Hydroxytetradecanoyl-[acyl-carrier-protein]:NADP+, EC 1.1.1.100, 2.3.1.85, 2.3.1.86
   NADPH + H+ + 3-oxotetradecanoyl-acp => NADP + HMA  (cytosol)

11. 3oxoacyl-acp reductase (c18:0), EC 1.1.1.100
   NADPH + H+ + 3-Oxostearoyl-[acp] => NADP + 3-Hydroxystearoyl-[acp]  (cytosol)